# Pentose phosphate pathway - Candidatus Midichloria mitochondrii
KEGG pathway mmn00030
Organism: Candidatus Midichloria mitochondrii (Prokaryotes > Bacteria > Alphaproteobacteria > Midichloria)
Projected from a reference pathway through KEGG orthologs, so not all of it need apply to this organism.
Class: Metabolism > Carbohydrate metabolism

The pentose phosphate pathway is a process of glucose turnover that produces NADPH as reducing equivalents and pentoses as essential parts of nucleotides. There are two different phases in the pathway. One is irreversible oxidative phase in which glucose-6P is converted to ribulose-5P by oxidative decarboxylation, and NADPH is generated. The other is reversible non-oxidative phase in which phosphorylated sugars are interconverted to generate xylulose-5P, ribulose-5P, and ribose-5P. Phosphoribosyl pyrophosphate (PRPP) formed from ribose-5P is an activated compound used in the biosynthesis of histidine and purine/pyrimidine nucleotides. This pathway map also shows the Entner-Doudoroff pathway where 6-P-gluconate is dehydrated and then cleaved into pyruvate and glyceraldehyde-3P.

## Reactions
  D-Ribulose 5-phosphate <=> D-Ribose 5-phosphate. D-Ribose 5-phosphate <=> D-Ribulose 5-phosphate (R01056, EC 5.3.1.6). Catalysed by ribose 5-phosphate isomerase B: midi_01254.
  Sedoheptulose 7-phosphate + D-Glyceraldehyde 3-phosphate <=> D-Erythrose 4-phosphate + D-Fructose 6-phosphate (R08575, EC 2.2.1.2). Catalysed by transaldolase: fsa (midi_00005).
  D-Fructose 6-phosphate <=> alpha-D-Glucose 6-phosphate. alpha-D-Glucose 6-phosphate <=> D-Fructose 6-phosphate (R13199, EC 5.3.1.9). Catalysed by glucose-6-phosphate isomerase: pgi (midi_00765).
  alpha-D-Glucose 6-phosphate <=> beta-D-Glucose 6-phosphate (R02739, EC 5.3.1.9). Catalysed by glucose-6-phosphate isomerase: pgi.
  D-Fructose 1,6-bisphosphate <=> D-Glyceraldehyde 3-phosphate. D-Fructose 1,6-bisphosphate <=> Glycerone phosphate + D-Glyceraldehyde 3-phosphate (R01068, EC 4.1.2.13). Catalysed by fructose-bisphosphate aldolase, class I: fbaB (midi_01039).
  D-Fructose 1,6-bisphosphate => D-Fructose 6-phosphate. D-Fructose 1,6-bisphosphate + H2O <=> D-Fructose 6-phosphate + Orthophosphate (R00762, EC 3.1.3.11). Catalysed by fructose-1,6-bisphosphatase II / sedoheptulose-1,7-bisphosphatase: glpX (midi_00319).
  alpha-D-Glucose 6-phosphate <=> beta-D-Fructose 6-phosphate (R02740, EC 5.3.1.9). Catalysed by glucose-6-phosphate isomerase: pgi.
